D-Amino acid metabolism - Anaplasma centrale
KEGG pathway acn00470
Organism: Anaplasma centrale (Prokaryotes > Bacteria > Alphaproteobacteria > Anaplasma)
Derived from the reference map by orthology, which does not show that the pathway is active here.
Class: Metabolism > Metabolism of other amino acids

## Reactions
* D-Alanine => D-Alanyl-D-alanine. ATP + 2 D-Alanine <=> ADP + Orthophosphate + D-Alanyl-D-alanine (R01150, EC 6.3.2.4). Catalysed by D-alanine-D-alanine ligase: ddlB (ACIS_01079).
* D-Glutamine => D-Glutamate. D-Glutamine + H2O <=> D-Glutamate + Ammonia (R01579, EC 3.5.1.2). Catalysed by phosphoribosylformylglycinamidine synthase subunit PurQ / glutaminase: purQ (ACIS_00378).
* D-Glutamate => UDP-N-acetylmuramoyl-L-alanyl-D-glutamate. ATP + UDP-N-acetylmuramoyl-L-alanine + D-Glutamate <=> ADP + Orthophosphate + UDP-N-acetylmuramoyl-L-alanyl-D-glutamate (R02783, EC 6.3.2.9). Catalysed by UDP-N-acetylmuramoylalanine--D-glutamate ligase: murD (ACIS_01050).
* LL-2,6-Diaminoheptanedioate <=> meso-2,6-Diaminoheptanedioate (R02735, EC 5.1.1.7). Catalysed by diaminopimelate epimerase: dapF (ACIS_00084).
